Carbohydrate metabolism > nucleotide sugar biosynthesis > UDP-L-arabinose biosynthesis
Arabidopsis thaliana, MapMan bin assignment (MapMan store resource 532)

Identifier: 3.13.7
Parent bin: Carbohydrate metabolism > nucleotide sugar biosynthesis
Child terms with annotated genes: Carbohydrate metabolism > nucleotide sugar biosynthesis > UDP-L-arabinose biosynthesis > UDP-D-xylose 4-epimerase (4); Carbohydrate metabolism > nucleotide sugar biosynthesis > UDP-L-arabinose biosynthesis > salvage biosynthesis (2); Carbohydrate metabolism > nucleotide sugar biosynthesis > UDP-L-arabinose biosynthesis > UDP-L-arabinose mutase (5)

Carbohydrate metabolism > nucleotide sugar biosynthesis > UDP-L-arabinose biosynthesis > UDP-D-xylose 4-epimerase (4):
MEE25, MUR4, AT4G20460, DUR

Carbohydrate metabolism > nucleotide sugar biosynthesis > UDP-L-arabinose biosynthesis > salvage biosynthesis (2):
ARA1, AT3G42850

Carbohydrate metabolism > nucleotide sugar biosynthesis > UDP-L-arabinose biosynthesis > UDP-L-arabinose mutase (5):
RGP4 RGP1 RGP5 RGP3 RGP2
